One subsystem of 1689270.3 (emmamglass/ProbioticsAndWomensHealth), a genome-scale metabolic model of Intestinimonas timonensis: 10 reactions and 10 genes.
The model file names no subsystems; reactions are grouped by the subsystem or pathway that their identifiers have in BiGG, VMH, KEGG or MetaCyc, so a group may be only a fragment of its pathway.
Gene identifiers with a prefix, such as ppsc:EHS13_08665, appear to be sequence matches in KEGG and can belong to other species.

1. 5-amino-6-(5-phosphoribitylamino)uracil phosphatase, EC 3.1.3.-, 3.1.3.104
   5-Amino-6--5-phosphoribitylaminouracil + H2O → 4--1-D-Ribitylamino-5-aminouracil + Phosphate  (cytosol)
   Genes: ppsc:EHS13_08665 or erm:EYR00_04730 or tco:Theco_0859

2. 5-amino-6-(D-ribitylamino)uracil butanedionetransferase, EC 2.5.1.78
   3-4-dihydroxy-2-butanone4-phosphate + 4--1-D-Ribitylamino-5-aminouracil → 6-7-Dimethyl-8--1-D-ribityllumazine + 2 H2O + Phosphate + H+  (cytosol)
   Genes: fpr:FP2_23940

3. 6,7-Dimethyl-8-(1-D-ribityl)lumazine:6,7-dimethyl-8-(1-D-ribityl), EC 2.5.1.9
   H+ + 2 6-7-Dimethyl-8--1-D-ribityllumazine → Riboflavin + 4--1-D-Ribitylamino-5-aminouracil  (cytosol)
   Genes: obj:EIO64_04890

4. ATP:riboflavin 5'-phosphotransferase, EC 2.7.1.26
   Riboflavin + ATP ⇌ ADP + FMN  (cytosol)
   Genes: sbr:SY1_23010 or ibu:IB211_00581

5. ATP:FMN adenylyltransferase, EC 2.7.7.2
   ATP + FMN → PPi + FAD  (cytosol)
   Genes: sbr:SY1_23010 or ibu:IB211_00581

6. Fmn Hydrolase, EC 3.1.3.-, 3.1.3.102, 3.1.3.2
   H2O + FMN → Phosphate + H+ + Riboflavin  (cytosol)
   Genes: erm:EYR00_04730

7. 5-Amino-6-(5-Phosphoribitylamino)Uracil:Nadp+ 1'-Oxidoreductase, EC 1.1.1.193
   NADP + 5-Amino-6--5-phosphoribitylaminouracil ⇌ NADPH + H+ + 5-Amino-6--5-phosphoribosylaminouracil  (cytosol)
   Genes: fpa:FPR_16330

8. 3,4-Dihydroxy-2-butanone 4-phosphate synthase, EC 4.1.99.12
   D-Ribulose5-phosphate → Formate + H+ + 3-4-dihydroxy-2-butanone4-phosphate  (cytosol)
   Genes: fpr:FP2_23950

9. GTP 7,8-8,9-dihydrolase (diphosphate-forming), EC 3.5.4.25
   3 H2O + GTP → PPi + Formate + 3 H+ + 2,5-Diamino-6-(5'-phosphoribosylamino)-4-pyrimidineone  (cytosol)
   Genes: fpr:FP2_23950 or sgv:B1H19_31135

10. 2,5-Diamino-6-hydroxy-4-(5-phosphoribosylamino)-pyrimidine 2-aminohydrolase, EC 3.5.4.26
   2,5-Diamino-6-(5'-phosphoribosylamino)-4-pyrimidineone + H2O + H+ → 5-Amino-6--5-phosphoribosylaminouracil + NH3  (cytosol)
   Genes: fpa:FPR_16330

Subsystem: Riboflavin metabolism